EMBL GEMs Clostridium bornimense type strain M2 40: Fatty Acid Degradation
Organism: Clostridium bornimense type strain M2 40
3 reactions and 2 genes.
The model file names no subsystems; reactions are grouped by the subsystem or pathway that their identifiers have in BiGG, VMH, KEGG or MetaCyc, so a group may be only a fragment of its pathway.

reaction | equation | compartment | EC | gene rule | PMID
Acyl-CoA dehydrogenase (butanoyl-CoA) | Crotonoyl-CoA + H+ + NADH → Butanoyl-CoA + NAD+ | cytosol | 1.3.99.2 | WP_044037328.1 | -
Acyl-CoA dehydrogenase (hexanoyl-CoA) | H+ + Trans-Hex-2-enoyl-CoA + NADH → Hexanoyl-CoA (n-C6:0CoA) + NAD+ | cytosol | 1.3.1.44 | WP_044037328.1 | -
Fatty acid  CoA ligase  tetradecanoate | ATP + CoA + Tetradecanoate (n-C14:0) → AMP + Diphosphate + Tetradecanoyl-CoA (n-C14:0CoA) | cytosol | - | WP_044039164.1 | -

Genes: WP_044037328.1, WP_044039164.1